Organism: Teratosphaeria nubilosa. Proteins placed by automatic annotation (unreviewed entries).

Sub-pathway: dUMP from dCTP (dUTP route)
Step 2 of 2: dUTP diphosphatase (EC 3.6.1.23). Genes: EJ03DRAFT_324953 (A0A6G1LHR3)
  dUTP + H2O = dUMP + diphosphate + H(+) [RHEA:10248]

Pathway: dUMP biosynthesis (pyrimidine metabolism) in Teratosphaeria nubilosa.
